Organism: Cytobacillus solani. Proteins placed by automatic annotation (unreviewed entries).

Sub-pathway: D-glyceraldehyde 3-phosphate and glycerone phosphate from D-tagatose 6-phosphate
Step 1 of 2: tagatose-6-phosphate kinase (EC 2.7.1.144). Genes: AN957_08080 (A0A0Q3VG76)
  D-tagatofuranose 6-phosphate + ATP = D-tagatofuranose 1,6-bisphosphate + ADP + H(+) [RHEA:12420]
Step 2 of 2: tagatose-bisphosphate aldolase (EC 4.1.2.40). Genes: lacD (AN957_08085, A0A0Q3QLL5)
  D-tagatofuranose 1,6-bisphosphate = D-glyceraldehyde 3-phosphate + dihydroxyacetone phosphate [RHEA:22948]

Pathway: D-tagatose 6-phosphate degradation (carbohydrate metabolism) in Cytobacillus solani.
